Organism: Jeotgalibaca dankookensis EX-07, genome GCF_002005405.1 (Bacilli); 1 of 1 orthologous groups of one pathway present.

- Eda, 2-keto-3-deoxy-6-phosphogluconate aldolase (COG0800; EC 4.1.2.14): BW727_RS07515 (WP_062470932.1, 215 aa)
  2-dehydro-3-deoxy-6-phospho-D-gluconate = D-glyceraldehyde 3-phosphate + pyruvate

Pathway or system: Entner-Doudoroff pathway.
